Putrescine biosynthesis via L-ornithine pathway in Chlamydomonas schloesseri

Class: Amine and polyamine biosynthesis. Proteins placed by automatic annotation (unreviewed entries).

Sub-pathway: putrescine from L-ornithine
Step 1 of 1: ornithine decarboxylase (EC 4.1.1.17). Genes: HYH02_000893 (A0A835WYV3), HYH02_007712 (A0A836B4W6)
  L-ornithine + H(+) = putrescine + CO2 [RHEA:22964]

Not placed at a step:
Other members. Genes: HYH02_002104 (A0A835WTG3)
